L-cysteine biosynthesis in Sphingobacterium phlebotomi

Class: Amino-acid biosynthesis. Proteins placed by automatic annotation (unreviewed entries).

Sub-pathway: L-cysteine from L-serine
Step 2 of 2: cysteine synthase (EC 2.5.1.47). Genes: cysM (FXV77_18715, A0A5D4GUT5)
  O-acetyl-L-serine + hydrogen sulfide = L-cysteine + acetate [RHEA:14829]
